Riboflavin metabolism in Micromonospora auratinigra DSM 44815
Subsystem of EMBL GEMs Micromonospora auratinigra DSM 44815, a genome-scale metabolic model of Micromonospora auratinigra DSM 44815. It holds 3 reactions and 4 genes.
The model file names no subsystems; reactions are grouped by the subsystem or pathway that their identifiers have in BiGG, VMH, KEGG or MetaCyc, so a group may be only a fragment of its pathway.

1. ACP1 FMN, EC 3.1.3.2
   FMN + H2O -> Phosphate + Riboflavin  (cytosol)
   Genes: WP_091660430.1

2. GTP cyclohydrolase II
   GTP + 3 H2O -> Formate + 2 H+ + Diphosphate + 2 5 Diamino 6 hydroxy 4 5 phosphoribosylamino pyrimidine  (cytosol)
   Genes: WP_091656803.1 or WP_091661449.1

3. Diaminohydroxyphosphoribosylaminopyrimidine deaminase
   H+ + H2O + 2 5 Diamino 6 hydroxy 4 5 phosphoribosylamino pyrimidine -> 5-Amino-6-(5'-phosphoribosylamino)uracil + Ammonium  (cytosol)
   Genes: WP_091656794.1

Genes: WP_091660430.1, WP_091656794.1, WP_091656803.1, WP_091661449.1